Fatty acids biosynthesis in Lentisphaera profundi SAORIC-696

Genome GCF_028728065.1 (Other_Bacteria); 14 of 15 orthologous groups present.

- AccA, Acetyl-CoA carboxylase alpha subunit (COG0825; EC 6.4.1.2): PQO03_RS06980 (WP_274149033.1, 320 aa)
- AccB, Biotin carboxyl carrier protein (COG0511): PQO03_RS11190 (WP_274150347.1, 143 aa)
- AccD, Acetyl-CoA carboxylase beta subunit (COG0777; EC 6.4.1.2): PQO03_RS19400 (WP_274152719.1, 289 aa)
- FabD, Malonyl CoA-acyl carrier protein transacylase (COG0331; EC 2.3.1.39): PQO03_RS13205 (WP_274153663.1, 280 aa)
- FabH, 3-oxoacyl-[acyl-carrier-protein] synthase III (COG0332; EC 2.3.1.41;EC 2.3.1.180): PQO03_RS09155 (WP_274149740.1, 346 aa), PQO03_RS10185 (WP_274150098.1, 327 aa)
- FabG, 3-oxoacyl-[acyl-carrier-protein] reductase (COG1028; EC 1.1.1.100): PQO03_RS03205 (WP_274151072.1, 260 aa), PQO03_RS03215 (WP_274151074.1, 258 aa), PQO03_RS04355 (WP_274151422.1, 260 aa), PQO03_RS04745 (WP_274151531.1, 654 aa), PQO03_RS04880 (WP_274151583.1, 731 aa), PQO03_RS05795 (WP_274148605.1, 261 aa), PQO03_RS06020 (WP_274148688.1, 264 aa), PQO03_RS06025 (WP_274148690.1, 250 aa), PQO03_RS07365 (WP_274149174.1, 275 aa), PQO03_RS07740 (WP_274149301.1, 253 aa), PQO03_RS08225 (WP_274149422.1, 251 aa), PQO03_RS08460 (WP_274149493.1, 244 aa), PQO03_RS10190 (WP_274150099.1, 247 aa), PQO03_RS10990 (WP_274150308.1, 262 aa), PQO03_RS14145 (WP_274153842.1, 238 aa), PQO03_RS18410 (WP_274152413.1, 243 aa), PQO03_RS20475 (WP_274153025.1, 272 aa), PQO03_RS21095 (WP_274153185.1, 232 aa)
- FabA, 3-hydroxymyristoyl/3-hydroxydecanoyl-[acyl carrier protein] dehydratase (COG0764; EC 4.2.1.59): PQO03_RS21510 (WP_274153268.1, 309 aa)
- FabI, Enoyl-[acyl-carrier-protein] reductase (COG0623; EC 1.3.1.9): PQO03_RS06285 (WP_274148785.1, 267 aa), PQO03_RS07110 (WP_274149082.1, 264 aa)
- FabB, 3-oxoacyl-[acyl-carrier-protein] synthase (COG0304; EC 2.3.1.41): PQO03_RS09150 (WP_274149738.1, 420 aa), PQO03_RS10200 (WP_274150101.1, 413 aa)
- PaaJ, Acetyl-CoA acetyltransferase (COG0183; EC 2.3.1.9): PQO03_RS16965 (WP_274151962.1, 393 aa)
- FadB, 3-hydroxyacyl-CoA dehydrogenase (COG1250; EC 1.1.1.35): PQO03_RS16960 (WP_274151960.1, 762 aa)
- CaiD, Enoyl-CoA hydratase/carnithine racemase (COG1024; EC 4.2.1.17;EC 4.2.1.149): PQO03_RS16960 (WP_274151960.1, 762 aa)
- CaiA, Acyl-CoA dehydrogenase (COG1960; EC 1.3.99.-): PQO03_RS16970 (WP_274151964.1, 808 aa)
- AcpP, Acyl carrier protein (COG0236): PQO03_RS09145 (WP_274149736.1, 83 aa), PQO03_RS10195 (WP_274150100.1, 77 aa), PQO03_RS11475 (WP_274150401.1, 86 aa)
Not found in this genome: AccC (COG0439)
